# Carbohydrate metabolism > plastidial glycolysis > phosphoglycerate kinase

Organism: Trifolium pratense
Source: MapMan bin assignment (PLAZA 5.0)

Genes assigned to this bin (1):
- TPR.G33825

Identifier: 3.12.5
Parent bin: Carbohydrate metabolism > plastidial glycolysis
